# Taurine and hypotaurine metabolism - Thiomicrolovo sulfuroxydans
KEGG pathway tsul00430
Organism: Thiomicrolovo sulfuroxydans (Prokaryotes > Bacteria > Campylobacterota > Thiomicrolovo)
Derived from the reference map by orthology, which does not show that the pathway is active here.
Only part of this genome's gene assignments is listed here.
Class: Metabolism > Metabolism of other amino acids

Phosphate acetyltransferase-acetate kinase pathway, acetyl-CoA => acetate (module M00579, complete in this genome):
1. Acetyl-CoA <=> Acetyl phosphate. Acetyl-CoA + Orthophosphate <=> CoA + Acetyl phosphate (R00230, EC 2.3.1.8). Catalysed by phosphate acetyltransferase: pta (LOH54_00685).
2. Acetyl phosphate <=> Acetate. ATP + Acetate <=> ADP + Acetyl phosphate (R00315, EC 2.7.2.1). Catalysed by acetate kinase: LOH54_00680.

Further reactions:
- L-Glutamate => 2-Oxoglutarate. L-Glutamate + NAD+ + H2O <=> 2-Oxoglutarate + Ammonia + NADH + H+ (R00243, EC 1.4.1.2). Catalysed by glutamate dehydrogenase: LOH54_12380.
- L-Alanine <=> Pyruvate. L-Alanine + NAD+ + H2O <=> Pyruvate + Ammonia + NADH + H+ (R00396, EC 1.4.1.1). Catalysed by alanine dehydrogenase: ald (LOH54_08010).

Modules complete in this genome:
- Phosphate acetyltransferase-acetate kinase pathway, acetyl-CoA => acetate (M00579)
